Organism: Campylobacter geochelonis. Proteins placed by automatic annotation (unreviewed entries).

Sub-pathway: (S)-malate from fumarate
Step 1 of 1: fumarate hydratase (EC 4.2.1.2). Genes: fumC (ERS672216_01924, A0A128EKX6)
  (S)-malate = fumarate + H2O [RHEA:12460]

Sub-pathway: isocitrate from oxaloacetate
Step 1 of 2: citrate synthase (unknown stereospecificity) (EC 2.3.3.16); citrate (Si)-synthase (EC 2.3.3.1). Genes: gltA (ERS672216_00524, A0A128ECK6)
  oxaloacetate + acetyl-CoA + H2O = citrate + CoA + H(+) [RHEA:16845]
Step 2 of 2: aconitate hydratase (EC 4.2.1.3); 2-methylisocitrate dehydratase (EC 4.2.1.99). Genes: acnB (ERS672216_01463, A0A128EI49)
  citrate = D-threo-isocitrate [RHEA:10336]
  (2S,3R)-3-hydroxybutane-1,2,3-tricarboxylate = 2-methyl-cis-aconitate + H2O [RHEA:17941]

Sub-pathway: succinate from succinyl-CoA (ligase route)
Step 1 of 1: succinate--CoA ligase (ADP-forming) (EC 6.2.1.5); succinate--CoA ligase (GDP-forming) (EC 6.2.1.4). Genes: sucD (ERS672216_01315, A0A128EI13), sucC (ERS672216_01316, A0A128EPG5)
  succinate + ATP + CoA = succinyl-CoA + ADP + phosphate [RHEA:17661]
  GTP + succinate + CoA = succinyl-CoA + GDP + phosphate [RHEA:22120]

Not placed at a step:
Other members. Genes: mqo (ERS672216_01156, A0A128ERT0)

Pathway: tricarboxylic acid cycle (carbohydrate metabolism) in Campylobacter geochelonis.
